Organism: Octadecabacter temperatus. Proteins placed by automatic annotation (unreviewed entries).

Sub-pathway: CDP-diacylglycerol from sn-glycerol 3-phosphate
Step 1 of 3: glycerol-3-phosphate 1-O-acyltransferase (EC 2.3.1.15). Genes: plsB (OSB_04910, A0A0K0Y294)
  sn-glycerol 3-phosphate + an acyl-CoA = a 1-acyl-sn-glycero-3-phosphate + CoA [RHEA:15325]
Step 3 of 3: phosphatidate cytidylyltransferase (EC 2.7.7.41). Genes: cdsA_1 (OSB_13870, A0A0K0Y4Q2)
  a 1,2-diacyl-sn-glycero-3-phosphate + CTP + H(+) = a CDP-1,2-diacyl-sn-glycerol + diphosphate [RHEA:16229]

Pathway: CDP-diacylglycerol biosynthesis (phospholipid metabolism) in Octadecabacter temperatus.
